MapMan bin: Vesicle trafficking > multi-pathway trafficking regulation > clathrin coated vesicle (CCV) machinery > TPLATE cargo co-adaptor complex > component TPLATE
Species: Zea mays
Database: MapMan bin assignment (MapMan store resource 537)
Identifier: 22.5.1.7.1
Parent bin: Vesicle trafficking > multi-pathway trafficking regulation > clathrin coated vesicle (CCV) machinery > TPLATE cargo co-adaptor complex

Genes assigned to this bin (2):
- LOC103654563 (protein TPLATE)
- Zm00001d004785
